Pathway: Nicotinate and nicotinamide metabolism - Nitrosospira multiformis
KEGG pathway nmu00760
Organism: Nitrosospira multiformis (Prokaryotes > Bacteria > Betaproteobacteria > Nitrosospira)
The steps and any description are KEGG's general ones. This genome's genes are matched to them by orthology.
Class: Metabolism > Metabolism of cofactors and vitamins

## NAD biosynthesis, aspartate => quinolinate => NAD (module M00115, complete in this genome)
1) L-Aspartate => Iminoaspartate. L-Aspartate + Oxygen <=> Iminoaspartate + Hydrogen peroxide (R00481, EC 1.4.3.16). Catalysed by L-aspartate oxidase: Nmul_A1743.
2) Iminoaspartate => Quinolinate. Quinolinate + 2 H2O + Orthophosphate <=> Iminoaspartate + Glycerone phosphate (R04292, EC 2.5.1.72). Catalysed by quinolinate synthase: Nmul_A0605.
3) Quinolinate => Nicotinate D-ribonucleotide. Nicotinate D-ribonucleotide + Diphosphate + CO2 <=> Quinolinate + 5-Phospho-alpha-D-ribose 1-diphosphate (R03348, EC 2.4.2.19). Catalysed by nicotinate-nucleotide pyrophosphorylase (carboxylating): Nmul_A1543.
4) Nicotinate D-ribonucleotide <=> Deamino-NAD+. ATP + Nicotinate D-ribonucleotide <=> Diphosphate + Deamino-NAD+ (R03005, EC 2.7.7.18). Catalysed by nicotinate-nucleotide adenylyltransferase: Nmul_A0360.
5) Deamino-NAD+ => NAD+. ATP + Deamino-NAD+ + L-Glutamine + H2O <=> AMP + Diphosphate + NAD+ + L-Glutamate (R00257, EC 6.3.5.1). Catalysed by NAD+ synthase (glutamine-hydrolysing): Nmul_A2535.

## Further reactions
Succinate semialdehyde => Succinate. Succinate semialdehyde + NAD+ + H2O <=> Succinate + NADH + H+ (R00713, EC 1.2.1.16). Catalysed by succinate-semialdehyde dehydrogenase / glutarate-semialdehyde dehydrogenase: Nmul_A2448.
Succinate semialdehyde => Succinate. Succinate semialdehyde + NADP+ + H2O <=> Succinate + NADPH + H+ (R00714, EC 1.2.1.16, 1.2.1.79). Catalysed by succinate-semialdehyde dehydrogenase / glutarate-semialdehyde dehydrogenase: Nmul_A2448.
Nicotinate D-ribonucleotide <=> Nicotinate. Nicotinate D-ribonucleotide + Diphosphate + ADP + Orthophosphate <=> Nicotinate + 5-Phospho-alpha-D-ribose 1-diphosphate + ATP + H2O + H+ (R01724, EC 6.3.4.21). Catalysed by nicotinate phosphoribosyltransferase: Nmul_A0907.
Nicotinate D-ribonucleotide => Nicotinate D-ribonucleoside. Nicotinate D-ribonucleotide + H2O <=> Nicotinate D-ribonucleoside + Orthophosphate (R03346, EC 3.1.3.5). Catalysed by 5'/3'-nucleotidase: Nmul_A0495.
Nicotinamide => Nicotinate. Nicotinamide + H2O <=> Nicotinate + Ammonia (R01268, EC 3.5.1.19). Catalysed by nicotinamidase/pyrazinamidase: Nmul_A0906.
Nicotinamide D-ribonucleotide <=> NAD+. ATP + Nicotinamide D-ribonucleotide <=> Diphosphate + NAD+ (R00137, EC 2.7.7.18). Catalysed by nicotinate-nucleotide adenylyltransferase: Nmul_A0360.
NAD+ => NADP+. ATP + NAD+ <=> ADP + NADP+ (R00104, EC 2.7.1.23). Catalysed by NAD+ kinase: Nmul_A2422.
NAD+ <=> NADP+. NADPH + NAD+ + H+ <=> NADP+ + NADH + H+ (R13176, EC 7.1.1.1). Catalysed by proton-translocating NAD(P)+ transhydrogenase subunit alpha: Nmul_A1151, Nmul_A1152; proton-translocating NAD(P)+ transhydrogenase subunit beta: Nmul_A1153.
Nicotinamide D-ribonucleotide => Nicotinate D-ribonucleotide. Nicotinamide D-ribonucleotide + H2O <=> Nicotinate D-ribonucleotide + Ammonia (R02322, EC 3.5.1.42). Catalysed by nicotinamide-nucleotide amidase: Nmul_A0015.
Nicotinamide D-ribonucleotide => Nicotinamide-beta-riboside. Nicotinamide D-ribonucleotide + H2O <=> Nicotinamide-beta-riboside + Orthophosphate (R02323, EC 3.1.3.5). Catalysed by 5'/3'-nucleotidase: Nmul_A0495.

## Modules complete in this genome
NAD biosynthesis, aspartate => quinolinate => NAD (M00115)
